IMP biosynthesis via de novo pathway in Deinococcus budaensis

Class: Purine metabolism. Proteins placed by automatic annotation (unreviewed entries).

Sub-pathway: IMP from 5-formamido-1-(5-phospho-D-ribosyl)imidazole-4-carboxamide
Step 1 of 1: IMP cyclohydrolase (EC 3.5.4.10); phosphoribosylaminoimidazolecarboxamide formyltransferase (EC 2.1.2.3). Genes: purH (HNQ09_002808, A0A7W8LR25)
  IMP + H2O = 5-formamido-1-(5-phospho-D-ribosyl)imidazole-4-carboxamide [RHEA:18445]
  (6R)-10-formyltetrahydrofolate + 5-amino-1-(5-phospho-beta-D-ribosyl)imidazole-4-carboxamide = 5-formamido-1-(5-phospho-D-ribosyl)imidazole-4-carboxamide + (6S)-5,6,7,8-tetrahydrofolate [RHEA:22192]

Sub-pathway: N(1)-(5-phospho-D-ribosyl)glycinamide from 5-phospho-alpha-D-ribose 1-diphosphate
Step 1 of 2: amidophosphoribosyltransferase (EC 2.4.2.14). Genes: purF (HNQ09_003719, A0A7W8GIF1)
  5-phospho-beta-D-ribosylamine + L-glutamate + diphosphate = 5-phospho-alpha-D-ribose 1-diphosphate + L-glutamine + H2O [RHEA:14905]
Step 2 of 2: phosphoribosylamine--glycine ligase (EC 6.3.4.13). Genes: purD (HNQ09_000621, A0A7W8GD16)
  5-phospho-beta-D-ribosylamine + glycine + ATP = N(1)-(5-phospho-beta-D-ribosyl)glycinamide + ADP + phosphate + H(+) [RHEA:17453]

Sub-pathway: N(2)-formyl-N(1)-(5-phospho-D-ribosyl)glycinamide from N(1)-(5-phospho-D-ribosyl)glycinamide (10-formyl THF route)
Step 1 of 1: phosphoribosylglycinamide formyltransferase 1 (EC 2.1.2.2). Genes: HNQ09_000004 (A0A7W8GBR9)
  N(1)-(5-phospho-beta-D-ribosyl)glycinamide + (6R)-10-formyltetrahydrofolate = N(2)-formyl-N(1)-(5-phospho-beta-D-ribosyl)glycinamide + (6S)-5,6,7,8-tetrahydrofolate + H(+) [RHEA:15053]

Sub-pathway: 5-amino-1-(5-phospho-D-ribosyl)imidazole from N(2)-formyl-N(1)-(5-phospho-D-ribosyl)glycinamide
Step 1 of 2: phosphoribosylformylglycinamidine synthase (EC 6.3.5.3). Genes: purL (HNQ09_003718, A0A7W8GIF5), purS (HNQ09_003715, A0A7W8LS44)
  N(2)-formyl-N(1)-(5-phospho-beta-D-ribosyl)glycinamide + L-glutamine + ATP + H2O = 2-formamido-N(1)-(5-O-phospho-beta-D-ribosyl)acetamidine + L-glutamate + ADP + phosphate + H(+) [RHEA:17129]
Step 1 of 2: phosphoribosylformylglycinamidine synthase (EC 6.3.5.3); glutaminase (EC 3.5.1.2). Genes: purQ (HNQ09_003717, A0A7W8GIF4)
  N(2)-formyl-N(1)-(5-phospho-beta-D-ribosyl)glycinamide + L-glutamine + ATP + H2O = 2-formamido-N(1)-(5-O-phospho-beta-D-ribosyl)acetamidine + L-glutamate + ADP + phosphate + H(+) [RHEA:17129]
  L-glutamine + H2O = L-glutamate + NH4(+) [RHEA:15889]
Step 2 of 2: phosphoribosylformylglycinamidine cyclo-ligase (EC 6.3.3.1). Genes: purM (HNQ09_002944, A0A7W8GH22)
  2-formamido-N(1)-(5-O-phospho-beta-D-ribosyl)acetamidine + ATP = 5-amino-1-(5-phospho-beta-D-ribosyl)imidazole + ADP + phosphate + H(+) [RHEA:23032]

Sub-pathway: 5-amino-1-(5-phospho-D-ribosyl)imidazole-4-carboxylate from 5-amino-1-(5-phospho-D-ribosyl)imidazole (N5-CAIR route)
Step 1 of 2: 5-(carboxyamino)imidazole ribonucleotide synthase (EC 6.3.4.18). Genes: purK (HNQ09_003700, A0A7W8LS39)
  5-amino-1-(5-phospho-beta-D-ribosyl)imidazole + hydrogencarbonate + ATP = 5-carboxyamino-1-(5-phospho-D-ribosyl)imidazole + ADP + phosphate + 2 H(+) [RHEA:19317]
Step 2 of 2: 5-(carboxyamino)imidazole ribonucleotide mutase (EC 5.4.99.18). Genes: purE (HNQ09_003701, A0A7W8GJ71)
  5-carboxyamino-1-(5-phospho-D-ribosyl)imidazole + H(+) = 5-amino-1-(5-phospho-D-ribosyl)imidazole-4-carboxylate [RHEA:13193]

Sub-pathway: 5-amino-1-(5-phospho-D-ribosyl)imidazole-4-carboxamide from 5-amino-1-(5-phospho-D-ribosyl)imidazole-4-carboxylate
Step 1 of 2: phosphoribosylaminoimidazolesuccinocarboxamide synthase (EC 6.3.2.6). Genes: purC (HNQ09_003714, A0A7W8LRT4)
  5-amino-1-(5-phospho-D-ribosyl)imidazole-4-carboxylate + L-aspartate + ATP = (2S)-2-[5-amino-1-(5-phospho-beta-D-ribosyl)imidazole-4-carboxamido]succinate + ADP + phosphate + 2 H(+) [RHEA:22628]
Step 2 of 2: adenylosuccinate lyase (EC 4.3.2.2). Genes: HNQ09_000450 (A0A7W8GCV3)
  N(6)-(1,2-dicarboxyethyl)-AMP = fumarate + AMP [RHEA:16853]
  (2S)-2-[5-amino-1-(5-phospho-beta-D-ribosyl)imidazole-4-carboxamido]succinate = 5-amino-1-(5-phospho-beta-D-ribosyl)imidazole-4-carboxamide + fumarate [RHEA:23920]

Sub-pathway: formate from 10-formyl-5,6,7,8-tetrahydrofolate
Step 1 of 1: formyltetrahydrofolate deformylase (EC 3.5.1.10). Genes: purU (HNQ09_000928, A0A7W8LP85)
  (6R)-10-formyltetrahydrofolate + H2O = (6S)-5,6,7,8-tetrahydrofolate + formate + H(+) [RHEA:19833]
